Organism: Aquilegia oxysepala
Source: MapMan bin assignment (PLAZA 5.0)

Genes assigned to this bin (2):
- Aqoxy2G00361
- Aqoxy7G03865

MapMan bin: Redox homeostasis > ascorbate-based redox regulation > ascorbate metabolism > L-gulose and D-gluconorate biosynthesis pathways > L-gulono-1,4-lactone oxidase (GULLO)
Identifier: 10.5.6.2.1
Parent bin: Redox homeostasis > ascorbate-based redox regulation > ascorbate metabolism > L-gulose and D-gluconorate biosynthesis pathways
